RNA processing > RNA modification > tRNA methylation
Glycine max, MapMan bin assignment (PLAZA 5.0)

Identifier: 16.5.7
Parent bin: RNA processing > RNA modification
Child terms with annotated genes: RNA processing > RNA modification > tRNA methylation > TRM6-TRM61 tRNA adenosine-methyltransferase complex (4); RNA processing > RNA modification > tRNA methylation > tRNA guanosine-methyltransferase (TRM5) (4); RNA processing > RNA modification > tRNA methylation > tRNA guanosine-methyltransferase (TRM10) (2); RNA processing > RNA modification > tRNA methylation > tRNA adenosine-methyltransferase (TRM13) (1); RNA processing > RNA modification > tRNA methylation > tRNA cytidine-methyltransferase (TRM140) (1); RNA processing > RNA modification > tRNA methylation > TRM7-TRM732/TRM734 tRNA cytidine/guanosine-methyltransferase complex (4); RNA processing > RNA modification > tRNA methylation > TRM8-TRM82 tRNA guanosine-methyltransferase complex (4); RNA processing > RNA modification > tRNA methylation > TRM9-TRM112 tRNA uridine-methyltransferase complex (4); RNA processing > RNA modification > tRNA methylation > TRM11-TRM112 tRNA guanosine-methyltransferase complex (4); RNA processing > RNA modification > tRNA methylation > tRNA guanosine-methyltransferase (TRM1) (2); RNA processing > RNA modification > tRNA methylation > tRNA uridine-methyltransferase (TRM2) (4); RNA processing > RNA modification > tRNA methylation > tRNA guanosine-methyltransferase (TRM3) (1); RNA processing > RNA modification > tRNA methylation > tRNA cytidine-methyltransferase (TRM4) (5)

RNA processing > RNA modification > tRNA methylation > TRM6-TRM61 tRNA adenosine-methyltransferase complex (4):
LOC100788691, LOC100783601, LOC102665775, LOC100793069

RNA processing > RNA modification > tRNA methylation > tRNA guanosine-methyltransferase (TRM5) (4):
Glyma.05G012700 LOC100790336 LOC100793959 LOC100797627

RNA processing > RNA modification > tRNA methylation > tRNA guanosine-methyltransferase (TRM10) (2):
LOC100783260, LOC100779099

RNA processing > RNA modification > tRNA methylation > tRNA adenosine-methyltransferase (TRM13) (1):
LOC100793810

RNA processing > RNA modification > tRNA methylation > tRNA cytidine-methyltransferase (TRM140) (1):
- LOC100789229 (uncharacterized LOC100789229)

RNA processing > RNA modification > tRNA methylation > TRM7-TRM732/TRM734 tRNA cytidine/guanosine-methyltransferase complex (4):
LOC100780968 LOC100776536 LOC100809923 LOC100807592

RNA processing > RNA modification > tRNA methylation > TRM8-TRM82 tRNA guanosine-methyltransferase complex (4):
LOC100809122, LOC100805471, LOC100806128, LOC100786310

RNA processing > RNA modification > tRNA methylation > TRM9-TRM112 tRNA uridine-methyltransferase complex (4):
LOC100500562, LOC100784028, LOC100792831, LOC100807751

RNA processing > RNA modification > tRNA methylation > TRM11-TRM112 tRNA guanosine-methyltransferase complex (4):
LOC100500562, LOC100790476, LOC100792831, LOC100814705

RNA processing > RNA modification > tRNA methylation > tRNA guanosine-methyltransferase (TRM1) (2):
- LOC100777825 (probable tRNA (guanine(26)-N(2))-dimethyltransferase 1)
- LOC100800256 (probable tRNA (guanine(26)-N(2))-dimethyltransferase 2)

RNA processing > RNA modification > tRNA methylation > tRNA uridine-methyltransferase (TRM2) (4):
- Glyma.15G022200
- LOC100816103 (zinc finger CCCH domain-containing protein 24)
- LOC100777466 (uncharacterized RNA methyltransferase PG_1095)
- LOC100777601 (zinc finger CCCH domain-containing protein 24)

RNA processing > RNA modification > tRNA methylation > tRNA guanosine-methyltransferase (TRM3) (1):
LOC100809637

RNA processing > RNA modification > tRNA methylation > tRNA cytidine-methyltransferase (TRM4) (5):
- Glyma.05G176167
- Glyma.05G176233
- Glyma.18G015632
- LOC100808598 (RNA cytosine-C(5)-methyltransferase NSUN2)
- LOC100808859 (RNA cytosine-C(5)-methyltransferase NSUN2)
